# Cytoskeleton organisation > actin and tubulin folding > post-CCT Tubulin folding pathway > TFC tubulin folding cofactors > cofactor (TFC-B)

Organism: Beta vulgaris
Source: MapMan bin assignment (PLAZA 5.0)

Genes assigned to this bin (1):
- EL10Ac8g19200

Identifier: 20.3.3.1.2
Parent bin: Cytoskeleton organisation > actin and tubulin folding > post-CCT Tubulin folding pathway > TFC tubulin folding cofactors
